Organism: Phoenix dactylifera. Proteins placed by automatic annotation (unreviewed entries).

Sub-pathway: S-adenosyl-L-methionine from L-methionine
Step 1 of 1: methionine adenosyltransferase (EC 2.5.1.6). Genes: LOC103698366 (A0A8B7BJY5), LOC103701045 (A0A8B7BLU7), LOC103704353 (A0A8B7BUR6), LOC103709644 (A0A8B7C7B7), LOC103714941 (A0A8B7CJS1)
  L-methionine + ATP + H2O = S-adenosyl-L-methionine + phosphate + diphosphate [RHEA:21080]

Pathway: S-adenosyl-L-methionine biosynthesis (amino-acid biosynthesis) in Phoenix dactylifera.
